Histidine biosynthesis in Desulfoglaeba alkanexedens ALDC

Genome GCF_005377625.1 (Thermodesulfobacteriota); 9 of 11 orthologous groups present.

- PrsA, Phosphoribosylpyrophosphate synthetase (COG0462; EC 2.7.6.1): FDQ92_RS03035 (WP_137423221.1, 317 aa), FDQ92_RS05425 (WP_137423636.1, 311 aa)
- HisG, ATP phosphoribosyltransferase (COG0040; EC 2.4.2.17): FDQ92_RS12010 (WP_137425118.1, 290 aa)
- HisI1, Phosphoribosyl-AMP cyclohydrolase (COG0139; EC 3.5.4.19): FDQ92_RS12015 (WP_137425119.1, 126 aa)
- HisA, Phosphoribosylformimino-5-aminoimidazole carboxamide ribonucleotide (ProFAR) isomerase (COG0106; EC 5.3.1.16): FDQ92_RS12595 (WP_137425218.1, 242 aa)
- HisF, Imidazole glycerol-phosphate, synthase subunit (COG0107; EC 4.3.2.10): FDQ92_RS14055 (WP_137425475.1, 526 aa)
- HisH, Imidazole glycerol-phosphate synthase, glutamine amidotransferase subunit (COG0118; EC 4.3.2.10): FDQ92_RS14055 (WP_137425475.1, 526 aa)
- HisB2, Imidazole glycerol-phosphate dehydratase (COG0131; EC 4.2.1.19): FDQ92_RS04690 (WP_137423505.1, 201 aa)
- HisB1/GmhB, Histidinol phosphatase, HAD superfamily (COG0241; EC 3.1.3.15): FDQ92_RS03915 (WP_170180174.1, 144 aa), FDQ92_RS03950 (WP_170180175.1, 193 aa)
- HisD, Histidinol dehydrogenase (COG0141; EC 1.1.1.23): FDQ92_RS03330 (WP_211341353.1, 437 aa)
Not found in this genome: HisI2 (COG0140), HIS2 (COG1387)
